Pathway: Phenylalanine metabolism - Myroides odoratimimus
KEGG pathway mod00360
Organism: Myroides odoratimimus (Prokaryotes > Bacteria > Bacteroidota > Myroides)
The steps and any description are KEGG's general ones. This genome's genes are matched to them by orthology.
Class: Metabolism > Amino acid metabolism

[Reactions]
* 2-Hydroxy-6-ketononatrienedioate => 2-Hydroxy-2,4-pentadienoate. 2-Hydroxy-6-ketononatrienedioate + H2O <=> 2-Hydroxy-2,4-pentadienoate + Fumarate (R06789, EC 3.7.1.14). Catalysed by 2-hydroxy-6-oxonona-2,4-dienedioate hydrolase: AS202_03625.
* Phenylacetic acid => Phenylacetyl-CoA. ATP + Phenylacetic acid + CoA <=> AMP + Diphosphate + Phenylacetyl-CoA (R02539, EC 6.2.1.30). Catalysed by phenylacetate-CoA ligase: AS202_05415.
* Phenylacetyl-CoA => 2-(1,2-Epoxy-1,2-dihydrophenyl)acetyl-CoA. Phenylacetyl-CoA + Oxygen + NADPH + H+ <=> 2-(1,2-Epoxy-1,2-dihydrophenyl)acetyl-CoA + H2O + NADP+ (R09838, EC 1.14.13.149). Catalysed by ring-1,2-phenylacetyl-CoA epoxidase subunit PaaE: AS202_05110.
* (3S)-3-Hydroxyadipyl-CoA => 3-Oxoadipyl-CoA. (3S)-3-Hydroxyadipyl-CoA + NAD+ <=> 3-Oxoadipyl-CoA + NADH + H+ (R06941, EC 1.1.1.157). Catalysed by 3-hydroxybutyryl-CoA dehydrogenase: AS202_18930.
* 2-Hydroxy-6-oxonona-2,4-diene-1,9-dioate => Succinate + 2-Hydroxy-2,4-pentadienoate. 2-Hydroxy-2,4-pentadienoate + Succinate <=> 2-Hydroxy-6-oxonona-2,4-diene-1,9-dioate + H2O (R02603, EC 3.7.1.14). Catalysed by 2-hydroxy-6-oxonona-2,4-dienedioate hydrolase: AS202_03625.
* Phenylpyruvate <=> L-Phenylalanine. L-Phenylalanine + 2-Oxoglutarate <=> Phenylpyruvate + L-Glutamate (R00694, EC 2.6.1.1, 2.6.1.9). Catalysed by aspartate aminotransferase: AS202_16285, AS202_07610; histidinol-phosphate aminotransferase: AS202_16215, AS202_04465.
* Phenylpyruvate => 2-Hydroxyphenylacetate. Phenylpyruvate + Oxygen <=> 2-Hydroxyphenylacetate + CO2 (R01372, EC 1.13.11.27). Catalysed by 4-hydroxyphenylpyruvate dioxygenase: AS202_06325.
* L-Phenylalanine => L-Tyrosine. Tetrahydrobiopterin + L-Phenylalanine + Oxygen <=> Dihydrobiopterin + L-Tyrosine + H2O (R01795, EC 1.14.16.1). Catalysed by phenylalanine-4-hydroxylase: AS202_03075.
